# Nucleotide excision repair - Acipenser ruthenus (sterlet)
KEGG pathway arut03420
Organism: Acipenser ruthenus (sterlet) (Eukaryotes > Animals > Fishes > other Actinopterygii)
The steps and any description are KEGG's general ones. This genome's genes are matched to them by orthology.
Class: Genetic Information Processing > Replication and repair

Nucleotide excision repair (NER) is a mechanism to recognize and repair bulky DNA damage caused by compounds, environmental carcinogens, and exposure to UV-light. In humans hereditary defects in the NER pathway are linked to at least three diseases: xeroderma pigmentosum (XP), Cockayne syndrome (CS), and trichothiodystrophy (TTD). The repair of damaged DNA involves at least 30 polypeptides within two different sub-pathways of NER known as transcription-coupled repair (TCR-NER) and global genome repair (GGR-NER). TCR refers to the expedited repair of lesions located in the actively transcribed strand of genes by RNA polymerase II (RNAP II). In GGR-NER the first step of damage recognition involves XPC-hHR23B complex together with XPE complex (in prokaryotes, uvrAB complex). The following steps of GGR-NER and TCR-NER are similar.

Genes
  117395034: DNA-directed RNA polymerases I, II, and III subunit RPABC4 [K03009]
  117396859: DNA polymerase epsilon subunit 3 [K02326; EC 2.7.7.7]
  117397747: proliferating cell nuclear antigen [K04802]
  117397799: DNA polymerase delta subunit 2 [K02328]
  117398694: DNA-directed RNA polymerase II subunit RPB7 [K03015]
  lig1 (117398841): DNA ligase 1 isoform X1 [K10747; EC 6.5.1.1, 6.5.1.6, 6.5.1.7]
  117400155: DNA excision repair protein ERCC-8 [K10570]
  rpa3 (117400680): replication protein A 14 kDa subunit [K10740]
  117400709: DNA-directed RNA polymerases I, II, and III subunit RPABC4 [K03009]
  117401189: UV excision repair protein RAD23 [K10839]
  117401275: DNA polymerase epsilon subunit 4 isoform X1 [K03506; EC 2.7.7.7]
  ercc3 (117401314): general transcription and DNA repair factor IIH helicase subunit XPB [K10843; EC 5.6.2.4]
  117401404: DNA-directed RNA polymerases I, II, and III subunit RPABC1 [K03013]
  117402082: UV excision repair protein RAD23 [K10839]
  117403627: cyclin-dependent kinase 7 isoform X1 [K02202; EC 2.7.11.22, 2.7.11.23]
  117403749: transcription initiation factor TFIIH subunit 2 [K03142]
  117403896: transcription initiation factor TFIIH subunit 2 [K03142]
  117403948: cyclin-dependent kinase 7 isoform X1 [K02202; EC 2.7.11.22, 2.7.11.23]
  117403975: cyclin H [K06634]
  117404588: DNA-directed RNA polymerase II subunit RPB1 [K03006; EC 2.7.7.6]
  117405273: replication factor C subunit 3 [K10756]
  117405283: DNA polymerase delta subunit 3 [K03504]
  117406335: cullin 4 [K10609]
  ercc1 (117406488): DNA excision repair protein ERCC-1 [K10849]
  ercc5 (117406701): DNA repair protein complementing XP-G cells homolog isoform X1 [K10846]
  117407290: cullin 4 [K10609]
  117407391: replication factor C subunit 3 [K10756]
  polr2b (117408640): DNA-directed RNA polymerase II subunit RPB2 [K03010; EC 2.7.7.6]
  117409619: replication factor C subunit 1 [K10754]
  117410022: DNA polymerase delta subunit 4 [K03505]
  gtf2h5 (117410976): general transcription factor IIH subunit 5 [K10845]
  117412407: xeroderma pigmentosum group C-complementing protein [K10838]
  117412675: cullin 4 [K10609]
  rpa2 (117412911): replication protein A 32 kDa subunit [K10739]
  117414225: xeroderma pigmentosum group C-complementing protein [K10838]
  ercc6 (117414477): DNA excision repair protein ERCC-6 isoform X1 [K10841]
  ercc2 (117415136): general transcription and DNA repair factor IIH helicase subunit XPD isoform X1 [K10844; EC 5.6.2.3]
  117416578: DNA-directed RNA polymerase II subunit RPB4 [K03012]
  117416856: DNA-directed RNA polymerases I, II, and III subunit RPABC3 [K03016]
  117417081: replication factor C subunit 4-like [K10755]
  117420231: DNA polymerase epsilon subunit 2-like [K02325; EC 2.7.7.7]
  117420593: DNA-directed RNA polymerase II subunit RPB2 isoform X1 [K03010; EC 2.7.7.6]
  uvssa (117420822): UV-stimulated scaffold protein A [K23720]
  117420878: replication factor C subunit 1 [K10754]
  xpa (117421029): DNA repair protein complementing XP-A cells isoform X2 [K10847]
  117421361: UV excision repair protein RAD23 [K10839]
  117422259: DNA polymerase epsilon subunit 2-like [K02325; EC 2.7.7.7]
  117422656: DNA polymerase epsilon subunit 3 [K02326; EC 2.7.7.7]
  117423174: DNA-directed RNA polymerases I, II, and III subunit RPABC3 [K03016]
  117423389: replication factor C subunit 4-like [K10755]
  117423692: DNA-directed RNA polymerase II subunit RPB4 [K03012]
  polr2c (117424273): DNA-directed RNA polymerase II subunit RPB3 [K03011]
  117425080: DNA-directed RNA polymerase II subunit RPB3 [K03011]
  117425253: CDK-activating kinase assembly factor MAT1 [K10842]
  117426562: DNA polymerase epsilon catalytic subunit A-like [K02324; EC 2.7.7.7]
  117427026: replication factor C subunit 5 [K10756]
  117427950: DNA polymerase epsilon catalytic subunit A-like [K02324; EC 2.7.7.7]
  117428002: replication factor C subunit 5 [K10756]
  117428501: transcription initiation factor TFIIH subunit 3 [K03143]
  117428872: DNA-directed RNA polymerases I, II, and III subunit RPABC1 [K03013]
  117429060: replication factor A1 [K07466]
  117429097: replication factor C subunit 2 [K10755]
  polr2j (117429931): DNA-directed RNA polymerase II subunit RPB11-a [K03008]
  117430242: replication factor A1 [K07466]
  117430453: centrin-1 [K10840]
  117430870: cullin 4 [K10609]
  polr2i (117431318): DNA-directed RNA polymerase II subunit RPB9 [K03017]
  ercc4 (117431355): DNA repair endonuclease XPF isoform X1 [K10848; EC 3.1.-.-]
  117431965: transcription initiation factor TFIIH subunit 1 [K03141]
  ddb2 (117432036): DNA damage-binding protein 2 isoform X1 [K10140]
  117432318: DNA damage-binding protein 1 [K10610]
  117432614: DNA-directed RNA polymerases I, II, and III subunit RPABC2 [K03014]
  117433964: transcription initiation factor TFIIH subunit 4 [K03144]
  ddb1 (117434905): DNA damage-binding protein 1 [K10610]
  117434916: transcription initiation factor TFIIH subunit 1 [K03141]
  polr2l (117434942): DNA-directed RNA polymerases I, II, and III subunit RPABC5 [K03007]
  117962583: UV excision repair protein RAD23 [K10839]
  117962711: DNA polymerase epsilon subunit 4-like isoform X1 [K03506; EC 2.7.7.7]
  117963089: transcription initiation factor TFIIH subunit 3 [K03143]
  polr2m (117963208): protein GRINL1A isoform X1 [K21987]
  117963249: replication factor C subunit 2-like [K10755]
  117963483: centrin-1 [K10840]
  117963681: DNA excision repair protein ERCC-8 [K10570]
  gtf2h4 (117964990): general transcription factor IIH subunit 4 [K03144]
  117966078: proliferating cell nuclear antigen [K04802]
  117967970: DNA-directed RNA polymerase II subunit RPB1-like [K03006; EC 2.7.7.6]
  117968956: DNA-directed RNA polymerase II subunit RPB7 [K03015]
  117970441: DNA polymerase delta subunit 4 [K03505]
  117970910: DNA polymerase delta subunit 2 [K02328]
  117971418: DNA-directed RNA polymerases I, II, and III subunit RPABC2 [K03014]
  117973027: UV excision repair protein RAD23 [K10839]
  pold3 (117973063): DNA polymerase delta subunit 3-like [K03504]
  117973384: cyclin-dependent kinase 7-like [K02202; EC 2.7.11.22, 2.7.11.23]
  117973495: transcription initiation factor TFIIH subunit 2 [K03142]
  117973505: transcription initiation factor TFIIH subunit 2 [K03142]
  117973555: UV-stimulated scaffold protein A [K23720]
  117973892: CDK-activating kinase assembly factor MAT1 [K10842]
  117974042: cyclin H [K06634]
  117974168: cyclin-dependent kinase 7 isoform X1 [K02202; EC 2.7.11.22, 2.7.11.23]

Related pathways
  RNA polymerase; Ubiquitin mediated proteolysis
